One subsystem of Path2Models BMID000000141901, a genome-scale metabolic model of Cupriavidus pinatubonensis (strain JMP134 / LMG 1197): 11 reactions and 19 genes.
The model assigns no subsystems; reactions are grouped by the KEGG pathway of their KEGG reaction, so a group may be only a fragment of its pathway. Arrows are two-way because the pipeline did not curate directions.

1. Protocatechuate:oxygen 3,4-oxidoreductase (decyclizing), EC 1.13.11.3
   2 H(+) + 3-carboxy-cis,cis-muconate(3-) ⇌ 3,4-dihydroxybenzoate + dioxygen  (intracellular)
   Genes: Reut_B5024 or Reut_B5025 or MetaCyc_GIW3_5102_MONOMER or MetaCyc_GIW3_5101_MONOMER

2. Protocatechuate:oxygen 4,5-oxidoreductase (decyclizing), EC 1.13.11.8
   H(+) + 4-Carboxy-2-hydroxymuconate semialdehyde ⇌ 3,4-dihydroxybenzoate + dioxygen  (intracellular)
   Genes: MetaCyc_GIW3_4860_MONOMER or MetaCyc_GIW3_5861_MONOMER

3. salicylate,NADH:oxygen oxidoreductase (1-hydroxylating, decarboxylating), EC 1.14.13.1
   2 H(+) + NADH(2-) + salicylate + dioxygen ⇌ CO(2) + catechol + H2O + NAD(+)  (intracellular)
   Genes: Reut_B3601 or Reut_B5805 or Reut_B5861 or MetaCyc_GIW3_3670_MONOMER or MetaCyc_GIW3_2559_MONOMER

4. 1-hydroxy-2-naphthoate,NADH:oxygen oxidoreductase (2-hydroxylating, decarboxylating), EC 1.14.13.1, 1.14.13.135
   2 H(+) + NADH(2-) + 1-hydroxy-2-naphthoate + dioxygen ⇌ CO(2) + H2O + NAD(+) + naphthalene-1,2-diol  (intracellular)
   Genes: Reut_B3601 or Reut_B5805 or Reut_B5861

5. phenanthrene 9,10-monooxygenase, EC 1.14.13.-
   H2O + 9,10-epoxy-9,10-dihydrophenanthrene + NAD(+) ⇌ H(+) + NADH(2-) + phenanthrene + dioxygen  (intracellular)
   Genes: Reut_A3036

6. R05655, EC 1.14.13.-
   H2O + 1-phenanthrol + NAD(+) ⇌ H(+) + NADH(2-) + phenanthrene + dioxygen  (intracellular)
   Genes: Reut_A3036

7. phenanthrene 1,2-monooxygenase, EC 1.14.13.-
   H2O + 1,2-epoxy-1,2-dihydrophenanthrene + NAD(+) ⇌ H(+) + NADH(2-) + phenanthrene + dioxygen  (intracellular)
   Genes: Reut_A3036

8. Phthalate,NADH:oxygen oxidoreductase (4,5-hydroxylating), EC 1.14.12.7
   H(+) + NADH(2-) + phthalate(2-) + dioxygen ⇌ cis-4,5-dihydroxycyclohexa-2,6-diene-1,2-dicarboxylate(2-) + NAD(+)  (intracellular)
   Genes: Reut_B4795 or Reut_B5777 or Reut_C6324 or MetaCyc_GIW3_4871_MONOMER or MetaCyc_GIW3_5863_MONOMER or MetaCyc_GIW3_6410_MONOMER

9. R05657, EC 2.1.1.-
   1-phenanthrol + CH3-R ⇌ L-argininium(1+) + 1-methoxyphenanthrene  (intracellular)
   Genes: Reut_A0337

10. R09180, EC 2.1.1.-
   CH3-R + 1-Hydroxy-6-methoxypyrene ⇌ 1,6-Dimethoxypyrene + L-argininium(1+)  (intracellular)
   Genes: Reut_A0337

11. R09177, EC 2.1.1.-
   H(+) + S-adenosyl-L-homocysteine + 1-Methoxypyrene ⇌ S-adenosyl-L-methionine + 1-Hydroxypyrene  (intracellular)
   Genes: Reut_A0337

Genes: Reut_B5024, Reut_B5025, MetaCyc_GIW3_5102_MONOMER, MetaCyc_GIW3_5101_MONOMER, Reut_B3601, Reut_B5805, Reut_B5861, MetaCyc_GIW3_3670_MONOMER, MetaCyc_GIW3_2559_MONOMER, Reut_A3036, Reut_A0337, Reut_B4795, Reut_B5777, Reut_C6324, MetaCyc_GIW3_4871_MONOMER, MetaCyc_GIW3_5863_MONOMER, MetaCyc_GIW3_6410_MONOMER, MetaCyc_GIW3_4860_MONOMER, MetaCyc_GIW3_5861_MONOMER

Subsystem: Polycyclic aromatic hydrocarbon degradation